Pathway: Folate transport and metabolism - Mycoplasmoides gallisepticum CA06_2006.052-5-2P
KEGG pathway mgac04981
Organism: Mycoplasmoides gallisepticum CA06_2006.052-5-2P (Prokaryotes > Bacteria > Mycoplasmatota > Mycoplasmoides)
Projected from a reference pathway through KEGG orthologs, so not all of it need apply to this organism.
Class: Organismal Systems > Digestive system

Genes
* HFMG06CAA_3007: 5-formyltetrahydrofolate cyclo-ligase [K01934; EC 6.3.3.2]
* glyA (HFMG06CAA_2170): Serine hydroxymethyltransferase [K00600; EC 2.1.2.1]
* thyA (HFMG06CAA_0343): Thymidylate synthase [K00560; EC 2.1.1.45]
